EMBL GEMs Legionella norrlandica LEGN: Lysine biosynthesis
Organism: Legionella norrlandica LEGN
3 reactions and 2 genes.
The model file names no subsystems; reactions are grouped by the subsystem or pathway that their identifiers have in BiGG, VMH, KEGG or MetaCyc, so a group may be only a fragment of its pathway.

1. L-2,3,4,5-tetrahydrodipicolinate N2-acetyltransferase (THPAT), EC 2.3.1.89
   Acetyl-CoA + H2O + 2,3,4,5-Tetrahydrodipicolinate → Coenzyme A + N-Acetyl-L-2-amino-6-oxopimelate  (cytosol)
   Genes: WP_035888248.1

2. E N-acetyl-L,L-diaminopimelate aminotransferase (ADAPAT), EC 2.6.1.-
   L-Glutamate + N-Acetyl-L-2-amino-6-oxopimelate ⇌ 2-Oxoglutarate + N6-Acetyl-LL-2,6-diaminoheptanedioate  (cytosol)
   Genes: WP_035887913.1

3. N-acetyl-L,L-diaminopimelate deacetylase (DAPDA), EC 3.5.1.47
   H2O + N6-Acetyl-LL-2,6-diaminoheptanedioate ⇌ LL-2,6-Diaminoheptanedioate + Acetate  (cytosol)